Pathway: Efferocytosis - Gallus gallus (chicken)
KEGG pathway gga04148
Organism: Gallus gallus (chicken) (Eukaryotes > Animals > Birds > Galliformes)
Derived from the reference map by orthology, which does not show that the pathway is active here.
Class: Cellular Processes > Transport and catabolism

Interactions and regulation (reference wiring, genes placed by orthology)
  Key: -> activation, -| inhibition, => induced expression, =| repressed expression, --- binding, -+- dissociation, ..> indirect effect, -/- lost interaction, ... state change.
  CASP3 -> XKR8 group (XKR8, XKR9, XKR7, XKR4, XKR6)
  CASP3 -| ATP8A1 group (ATP8A1, ATP8A2, ATP11A, ATP11C, ATP11B)
  XKR8 group --- BSG
  XKR8 group ... Phosphatidylserine
  Phosphatidylserine --- MFGE8; GAS6; PROS1; ADGRB1; TIMD4/HAVCR; STAB1/STAB2
  MFGE8 --- ITGAV
  ITGAV --- ITGB3/ITGB5
  ITGB3/ITGB5 --- PTK2
  PTK2 phosphorylates BCAR1
  BCAR1 --- CRKL/CRK
  CRKL/CRK -> DOCK1 (binding/association)
  DOCK1 -> RAC1
  RAC1 -> ABCA1/ABCA7
  GAS6 --- MERTK; AXL
  MERTK -> MAPK3 (indirect effect)
  MAPK3 => PTGS2; ATP2A3/ATP2A2 (indirect effect)
  PTGS2 -> Prostaglandin E2 (indirect effect)
  Prostaglandin E2 -> PTGER2/PTGER4
  PTGER2/PTGER4 -> CREB1 (indirect effect)
  CREB1 => TGFB1
  ATP2A3/ATP2A2 -| CAMK2B group (CAMK2B, CAMK2A, CAMK2G, CAMK2D) (indirect effect)
  CAMK2B group phosphorylates MAPK11 group (MAPK11, MAPK14, MAPK12, MAPK13)
  MAPK11 group phosphorylates MAPKAPK2
  MAPKAPK2 ... ALOX5 (phosphorylation)
  AXL --- ELMO1
  ELMO1 --- DOCK1
  PROS1 --- MERTK; AXL
  ADGRB1 --- ELMO1
  TIMD4/HAVCR -> RAC1
  ATP8A1 group --- CDC50A/TMEM30CP
  ATP8A1 group ... Phosphatidylserine
  ATP --- P2RY2/P2RY6/P2RY12
  UTP --- P2RY2/P2RY6/P2RY12
  Sphingosine 1-phosphate --- S1PR1
  S1PR1 -> NFATC2/NFATC1/NFATC3
  NFATC2/NFATC1/NFATC3 => HIF1A/ARNT
  CX3CL1 --- CX3CR1
  CX3CR1 => MERTK (indirect effect)
  THBS1 --- CD36
  CD36 -> MAP2K1/MAP2K2 (indirect effect)
  MAP2K1/MAP2K2 phosphorylates MAPK3
  ANO6 group (ANO6, ANO3, ANO4, ANO5, ANO9) ... Phosphatidylserine
  CALR/CALR3 --- C1QA/C1QB/C1QC
  ADAM17 group (ADAM17, ADAM10, ADAM9, ADAM9L) -| MERTK
  JAK2 phosphorylates MAPK3
  MAPK3 -> CEBPB
  CEBPB => PPARG
  PPARG --- RXRA
  PPARG => MERTK; GAS6; MFGE8; CD36
  S-Adenosyl-L-methionine -> DNMT3A
  DNMT3A -| DUSP4 group (DUSP4, DUSP16, DUSP5, DUSP8, DUSP7) (indirect effect)
  DUSP4 group -| MAPK3

Genes
  CASP3 (395476): caspase-3 [K02187; EC 3.4.22.56]
  CASP7 (423901): caspase-7 isoform X1 [K04397; EC 3.4.22.60]
  CASP1 (395764): caspase-1 isoform X1 [K01370; EC 3.4.22.36]
  PANX1 (772164): pannexin-1 isoform X1 [K03443]
  P2RY2 (428108): P2Y purinoceptor 2 isoform X2 [K04269]
  P2RY6 (396114): P2Y purinoceptor 3 [K04272]
  P2RY12 (101749756): P2Y purinoceptor 12 [K04298]
  SPHK1 (427803): sphingosine kinase 1 [K04718; EC 2.7.1.91]
  S1PR1 (424462): sphingosine 1-phosphate receptor 1 [K04288]
  PLA2G6 (418028): 85/88 kDa calcium-independent phospholipase A2 [K16343; EC 3.1.1.4]
  ABCA1 (373945): ATP-binding cassette sub-family [K05641]
  ABCA7 (770610): ATP-binding cassette sub-family [K05641]
  GPR132 (100859188): probable G-protein coupled receptor 132 [K08426]
  ADAM17 (421931): disintegrin and metalloproteinase domain-containing protein 17 precursor [K06059; EC 3.4.24.86]
  ADAM10 (374113): disintegrin and metalloproteinase domain-containing protein 10 precursor [K06704; EC 3.4.24.81]
  CX3CL1 (415651): fractalkine precursor [K05508]
  CX3CR1 (420719): CX3C chemokine receptor 1 [K04192]
  NFATC2 (419346): nuclear factor of activated T-cells, cytoplasmic 2 isoform X2 [K17332]
  NFATC1 (420815): nuclear factor of activated T-cells, cytoplasmic 1 isoform X9 [K04446]
  NFATC3 (415711): nuclear factor of activated T-cells, cytoplasmic 3 isoform X1 [K17333]
  HIF1A (374177): hypoxia-inducible factor 1-alpha [K08268]
  ARNT (374026): aryl hydrocarbon receptor nuclear translocator [K09097]
  JAK2 (374199): tyrosine-protein kinase JAK2 [K04447; EC 2.7.10.2]
  MAPK3 (373953): mitogen-activated protein kinase 1 [K04371; EC 2.7.11.24]
  CEBPB (396185): CCAAT/enhancer-binding protein beta [K10048]
  PPARG (373928): peroxisome proliferator-activated receptor gamma [K08530]
  RXRA (417143): retinoic acid receptor RXR-alpha isoform X1 [K08524]
  MFGE8 (415494): lactadherin isoform 1 precursor [K17253]
  GAS6 (418737): growth arrest-specific protein 6 [K05464]
  MERTK (395836): tyrosine-protein kinase Mer precursor [K05117; EC 2.7.10.1]
  CD36 (417730): platelet glycoprotein 4 [K06259]
  THBS1 (373987): thrombospondin-1 precursor [K16857]
  MAP2K1 (415549): dual specificity mitogen-activated protein kinase kinase 1 [K04368; EC 2.7.12.2]
  MAP2K2 (396349): dual specificity mitogen-activated protein kinase kinase 2 [K04369; EC 2.7.12.2]
  PTGS2 (396451): prostaglandin G/H synthase 2 isoform 1 precursor [K11987; EC 1.14.99.1]
  PTGER2 (100034745): prostaglandin E2 receptor EP2 subtype [K04259]
  PTGER4 (427183): prostaglandin E2 receptor EP4 subtype [K04261]
  DNMT3A (421991): DNA (cytosine-5)-methyltransferase 3A [K17398; EC 2.1.1.37]
  CREB1 (395099): cyclic AMP-responsive element-binding protein 1 [K05870]
  TGFB1 (100873157): transforming growth factor beta-1 proprotein precursor [K13375]
  ATP2A3 (395707): sarcoplasmic/endoplasmic reticulum calcium ATPase 3 [K05853; EC 7.2.2.10]
  ATP2A2 (396446): sarcoplasmic/endoplasmic reticulum calcium ATPase 2 isoform 2 [K05853; EC 7.2.2.10]
  CAMK2B (374174): calcium/calmodulin-dependent protein kinase type II subunit beta [K04515; EC 2.7.11.17]
  CAMK2A (374175): calcium/calmodulin-dependent protein kinase type II subunit alpha [K04515; EC 2.7.11.17]
  CAMK2G (423737): calcium/calmodulin-dependent protein kinase type II subunit gamma isoform X1 [K04515; EC 2.7.11.17]
  CAMK2D (422688): calcium/calmodulin-dependent protein kinase type II delta chain [K04515; EC 2.7.11.17]
  MAPK11 (417739): mitogen-activated protein kinase 11 [K04441; EC 2.7.11.24]
  MAPK14 (421183): mitogen-activated protein kinase 14 isoform X1 [K04441; EC 2.7.11.24]
  MAPK12 (769763): mitogen-activated protein kinase 12 [K04441; EC 2.7.11.24]
  MAPK13 (771145): mitogen-activated protein kinase 13 isoform X1 [K04441; EC 2.7.11.24]
  MAPKAPK2 (419847): MAP kinase-activated protein kinase 2 isoform X1 [K04443; EC 2.7.11.1]
  ALOX5 (423769): arachidonate 5-lipoxygenase isoform X1 [K00461; EC 1.13.11.34]
  DUSP4 (395642): dual specificity protein phosphatase 4 [K04459; EC 3.1.3.16, 3.1.3.48]
  DUSP16 (431336): dual specificity protein phosphatase 16 [K04459; EC 3.1.3.16, 3.1.3.48]
  DUSP5 (423890): dual specificity protein phosphatase 5 [K04459; EC 3.1.3.16, 3.1.3.48]
  DUSP8 (770435): dual specificity protein phosphatase 8 isoform X1 [K04459; EC 3.1.3.16, 3.1.3.48]
  DUSP7 (415891): dual specificity protein phosphatase 7 [K04459; EC 3.1.3.16, 3.1.3.48]
  ANO6 (417802): anoctamin-6 isoform X2 [K19500]
  ANO3 (422968): anoctamin-3 isoform 1 [K19498]
  ANO4 (427878): anoctamin-4 isoform X1 [K19499]
  ANO5 (422973): anoctamin-5 [K19480]
  ANO9 (422996): anoctamin-9 isoform X1 [K19503]
  BSG (770363): basigin isoform 1 precursor [K06535]
  XKR8 (724081): XK-related protein 8 [K26813]
  XKR9 (428363): XK-related protein 9 [K26814]
  XKR7 (771861): XK-related protein 7 [K26811]
  XKR4 (100858171): XK-related protein 4 isoform X1 [K26811]
  XKR6 (422029): XK-related protein 6 [K26811]
  ATP8A1 (422776): phospholipid-transporting ATPase IA isoform X5 [K14802; EC 7.6.2.1]
  ATP8A2 (418936): phospholipid-transporting ATPase IB isoform X2 [K14802; EC 7.6.2.1]
  ATP11A (418749): probable phospholipid-transporting ATPase IH isoform X1 [K26934; EC 7.6.2.1]
  ATP11C (422254): phospholipid-transporting ATPase IG isoform X5 [K26934; EC 7.6.2.1]
  ATP11B (424964): probable phospholipid-transporting ATPase IF isoform X1 [K26934; EC 7.6.2.1]
  CDC50A (421861): cell cycle control protein 50A [K26935]
  TMEM30CP (418380): cell cycle control protein 50C [K26935]
  PROS1 (418430): vitamin K-dependent protein S [K03908]
  ITGAV (396420): integrin alpha-V precursor [K06487]
  ITGB3 (374209): integrin beta-3 precursor [K06493]
  ITGB5 (395142): integrin beta-5 precursor [K06588]
  AXL (395336): tyrosine-protein kinase receptor TYRO3 precursor [K05116; EC 2.7.10.1]
  ADGRB1 (100859755): adhesion G protein-coupled receptor B1 isoform X3 [K04596]
  TIMD4 (416250): T-cell immunoglobulin and mucin domain-containing protein 4 precursor [K26936]
  HAVCR (416249): hepatitis [K20413]
  STAB1 (415894): stabilin-1 [K19020]
  STAB2 (418089): stabilin-2 [K19013]
  PTK2 (396416): focal adhesion kinase 1 [K05725; EC 2.7.10.2]
  BCAR1 (415691): breast cancer anti-estrogen resistance protein 1 isoform X1 [K05726]
  CRKL (416939): crk-like protein [K04438]
  CRK (107054794): adapter molecule crk [K04438]
  ELMO1 (420735): engulfment and cell motility protein 1 [K12366]
  DOCK1 (423960): dedicator of cytokinesis protein 1 [K13708]
  RAC1 (395871): ras-related C3 botulinum toxin substrate 1 [K04392]
  ADAM9 (426781): disintegrin and metalloproteinase domain-containing protein 9 precursor [K06834; EC 3.4.24.-]
  ADAM9L (423946): disintegrin and metalloproteinase domain-containing protein 9 isoform X1 [K06834; EC 3.4.24.-]
  CALR (100859104): calreticulin [K08057]
  CALR3 (420146): calreticulin-3 precursor [K08057]
  C1QA (419504): complement C1q subcomponent subunit [K03986]
  C1QB (428197): complement C1q subcomponent subunit [K03987]
  C1QC (419503): complement C1q subcomponent subunit [K03988]
